Organism: Cucumis sativus
Source: MapMan bin assignment (MapMan store resource 536)

Genes assigned to this bin (4):
csav3_5g014600, csav3_7g026850, csav3_7g002890, csav3_3g004520

MapMan bin: Cytoskeleton organisation > microfilament network > actin polymerisation > fimbrin actin-crosslinking factor
Identifier: 20.2.2.4
Parent bin: Cytoskeleton organisation > microfilament network > actin polymerisation
